MapMan bin: Amino acid metabolism > biosynthesis > glutamate family > glutamate-derived amino acids > proline > main pathway > pyrroline-5-carboxylate reductase
Species: Cucumis sativus L.
Database: MapMan bin assignment (PLAZA 5.0)
Identifier: 4.1.1.1.4.1.2
Parent bin: Amino acid metabolism > biosynthesis > glutamate family > glutamate-derived amino acids > proline > main pathway

Genes assigned to this bin (1):
- CsaV3_4G027860
